S-adenosyl-L-methionine biosynthesis in Monilinia laxa

Class: Amino-acid biosynthesis. Proteins placed by automatic annotation (unreviewed entries).

Sub-pathway: S-adenosyl-L-methionine from L-methionine
Step 1 of 1: methionine adenosyltransferase (EC 2.5.1.6). Genes: EYC80_010595 (A0A5N6JQG6)
  L-methionine + ATP + H2O = S-adenosyl-L-methionine + phosphate + diphosphate [RHEA:21080]

Not placed at a step:
Other members. Genes: EYC80_008029 (A0A5N6JUL7)
